Central Metabolism in Thermobrachium celere DSM 8682
Subsystem of EMBL GEMs Thermobrachium celere DSM 8682, a genome-scale metabolic model of Thermobrachium celere DSM 8682. It holds 3 reactions and 4 genes.
The model file names no subsystems; reactions are grouped by the subsystem or pathway that their identifiers have in BiGG, VMH, KEGG or MetaCyc, so a group may be only a fragment of its pathway.

1. Inositol 2-dehydrogenase (INS2D), EC 1.1.1.18
   Myo-Inositol + NAD+ -> H+ + NADH + 2-Inosose  (cytosol)
   Genes: WP_018661178.1

2. 3-oxoacid CoA-transferase (Succinyl-CoA: acetoacetate) (OCOAT1), EC 2.8.3.5
   Acetoacetate + Succinyl-CoA -> Acetoacetyl-CoA + Succinate  (cytosol)
   Genes: WP_018661285.1 or WP_018663080.1 or (WP_018661285.1 and WP_018663080.1)

3. Pyruvate,phosphate dikinase. (PPDK), EC 2.7.9.1
   ATP + Phosphate + Pyruvate -> AMP + H+ + Phosphoenolpyruvate + Diphosphate  (cytosol)
   Genes: WP_018661782.1